# Phytohormone action > auxin > transport > polar auxin transport > regulatory protein (BIG)

Organism: Trifolium pratense
Source: MapMan bin assignment (PLAZA 5.0)

Genes assigned to this bin (1):
- TPR.G23405

Identifier: 11.2.4.1.3
Parent bin: Phytohormone action > auxin > transport > polar auxin transport
